Fatty acid biosynthesis in Enhydra lutris kenyoni

Class: Lipid metabolism. Proteins placed by automatic annotation (unreviewed entries).

Member: 3-hydroxyacyl-[acyl-carrier-protein] dehydratase (EC 4.2.1.59); 3-oxoacyl-[acyl-carrier-protein] reductase (EC 1.1.1.100); beta-ketoacyl-[acyl-carrier-protein] synthase I (EC 2.3.1.41); [acyl-carrier-protein] S-malonyltransferase (EC 2.3.1.39); enoyl-[acyl-carrier-protein] reductase (NADPH, Re-specific) (EC 1.3.1.39); enoyl-[acyl-carrier-protein] reductase (EC 1.3.1.104); [acyl-carrier-protein] S-acetyltransferase (EC 2.3.1.38); oleoyl-[acyl-carrier-protein] hydrolase (EC 3.1.2.14). Genes: LOC111160286 (A0A2Y9KXY0)
  a (3R)-hydroxyacyl-[ACP] = a (2E)-enoyl-[ACP] + H2O [RHEA:13097]
  (3R)-hydroxydecanoyl-[ACP] = (2E)-decenoyl-[ACP] + H2O [RHEA:41860]
  a (3R)-hydroxyacyl-[ACP] + NADP(+) = a 3-oxoacyl-[ACP] + NADPH + H(+) [RHEA:17397]
  a fatty acyl-[ACP] + malonyl-[ACP] + H(+) = a 3-oxoacyl-[ACP] + holo-[ACP] + CO2 [RHEA:22836]
  holo-[ACP] + malonyl-CoA = malonyl-[ACP] + CoA [RHEA:41792]
  tetradecanoyl-[ACP] + malonyl-[ACP] + H(+) = 3-oxohexadecanoyl-[ACP] + holo-[ACP] + CO2 [RHEA:41900]
  dodecanoyl-[ACP] + malonyl-[ACP] + H(+) = 3-oxotetradecanoyl-[ACP] + holo-[ACP] + CO2 [RHEA:41884]
  hexanoyl-[ACP] + malonyl-[ACP] + H(+) = 3-oxooctanoyl-[ACP] + holo-[ACP] + CO2 [RHEA:41836]
  decanoyl-[ACP] + malonyl-[ACP] + H(+) = 3-oxododecanoyl-[ACP] + holo-[ACP] + CO2 [RHEA:41868]
  octanoyl-[ACP] + malonyl-[ACP] + H(+) = 3-oxodecanoyl-[ACP] + holo-[ACP] + CO2 [RHEA:41852]
  butanoyl-[ACP] + malonyl-[ACP] + H(+) = 3-oxohexanoyl-[ACP] + holo-[ACP] + CO2 [RHEA:41820]
  a 2,3-saturated acyl-[ACP] + NADP(+) = a (2E)-enoyl-[ACP] + NADPH + H(+) [RHEA:22564]
  (3R)-hydroxyhexadecanoyl-[ACP] = (2E)-hexadecenoyl-[ACP] + H2O [RHEA:41908]
  (3R)-hydroxyhexanoyl-[ACP] = (2E)-hexenoyl-[ACP] + H2O [RHEA:41828]
  3-oxodecanoyl-[ACP] + NADPH + H(+) = (3R)-hydroxydecanoyl-[ACP] + NADP(+) [RHEA:41856]
  (3R)-hydroxytetradecanoyl-[ACP] = (2E)-tetradecenoyl-[ACP] + H2O [RHEA:41892]
  3-oxohexanoyl-[ACP] + NADPH + H(+) = (3R)-hydroxyhexanoyl-[ACP] + NADP(+) [RHEA:41824]
  hexadecanoyl-[ACP] + malonyl-[ACP] + H(+) = 3-oxooctadecanoyl-[ACP] + holo-[ACP] + CO2 [RHEA:41916]
  (3R)-hydroxybutanoyl-[ACP] = (2E)-butenoyl-[ACP] + H2O [RHEA:41808]
  3-oxobutanoyl-[ACP] + NADPH + H(+) = (3R)-hydroxybutanoyl-[ACP] + NADP(+) [RHEA:41804]
  (3R)-hydroxydodecanoyl-[ACP] = (2E)-dodecenoyl-[ACP] + H2O [RHEA:41876]
  3-oxooctanoyl-[ACP] + NADPH + H(+) = (3R)-hydroxyoctanoyl-[ACP] + NADP(+) [RHEA:41840]
  (2E)-butenoyl-[ACP] + NADPH + H(+) = butanoyl-[ACP] + NADP(+) [RHEA:41812]
  3-oxohexadecanoyl-[ACP] + NADPH + H(+) = (3R)-hydroxyhexadecanoyl-[ACP] + NADP(+) [RHEA:41904]
  (3R)-hydroxyoctanoyl-[ACP] = (2E)-octenoyl-[ACP] + H2O [RHEA:41844]
  3-oxooctadecanoyl-[ACP] + NADPH + H(+) = (3R)-hydroxyoctadecanoyl-[ACP] + NADP(+) [RHEA:41920]
  holo-[ACP] + acetyl-CoA = acetyl-[ACP] + CoA [RHEA:41788]
  (2E)-octenoyl-[ACP] + NADPH + H(+) = octanoyl-[ACP] + NADP(+) [RHEA:41848]
  (3R)-hydroxyoctadecanoyl-[ACP] = (2E)-octadecenoyl-[ACP] + H2O [RHEA:41924]
  (2E)-tetradecenoyl-[ACP] + NADPH + H(+) = tetradecanoyl-[ACP] + NADP(+) [RHEA:41896]
  (2E)-octadecenoyl-[ACP] + NADPH + H(+) = octadecanoyl-[ACP] + NADP(+) [RHEA:41928]
  tetradecanoyl-[ACP] + H2O = tetradecanoate + holo-[ACP] + H(+) [RHEA:30123]
  acetyl-[ACP] + malonyl-[ACP] + H(+) = 3-oxobutanoyl-[ACP] + holo-[ACP] + CO2 [RHEA:41800]
  3-oxotetradecanoyl-[ACP] + NADPH + H(+) = (3R)-hydroxytetradecanoyl-[ACP] + NADP(+) [RHEA:41888]
  (2E)-decenoyl-[ACP] + NADPH + H(+) = decanoyl-[ACP] + NADP(+) [RHEA:41864]
  (2E)-dodecenoyl-[ACP] + NADPH + H(+) = dodecanoyl-[ACP] + NADP(+) [RHEA:41880]
  hexadecanoyl-[ACP] + H2O = hexadecanoate + holo-[ACP] + H(+) [RHEA:41932]
  (2E)-hexenoyl-[ACP] + NADPH + H(+) = hexanoyl-[ACP] + NADP(+) [RHEA:41832]
  (2E)-hexadecenoyl-[ACP] + NADPH + H(+) = hexadecanoyl-[ACP] + NADP(+) [RHEA:41912]
  3-oxododecanoyl-[ACP] + NADPH + H(+) = (3R)-hydroxydodecanoyl-[ACP] + NADP(+) [RHEA:41872]
Member: beta-ketoacyl-[acyl-carrier-protein] synthase I (EC 2.3.1.41). Genes: LOC111155083 (A0A2Y9KBK5)
  a fatty acyl-[ACP] + malonyl-[ACP] + H(+) = a 3-oxoacyl-[ACP] + holo-[ACP] + CO2 [RHEA:22836]
  decanoyl-[ACP] + malonyl-[ACP] + H(+) = 3-oxododecanoyl-[ACP] + holo-[ACP] + CO2 [RHEA:41868]
  dodecanoyl-[ACP] + malonyl-[ACP] + H(+) = 3-oxotetradecanoyl-[ACP] + holo-[ACP] + CO2 [RHEA:41884]
  hexanoyl-[ACP] + malonyl-[ACP] + H(+) = 3-oxooctanoyl-[ACP] + holo-[ACP] + CO2 [RHEA:41836]
  octanoyl-[ACP] + malonyl-[ACP] + H(+) = 3-oxodecanoyl-[ACP] + holo-[ACP] + CO2 [RHEA:41852]
  tetradecanoyl-[ACP] + malonyl-[ACP] + H(+) = 3-oxohexadecanoyl-[ACP] + holo-[ACP] + CO2 [RHEA:41900]
  butanoyl-[ACP] + malonyl-[ACP] + H(+) = 3-oxohexanoyl-[ACP] + holo-[ACP] + CO2 [RHEA:41820]
Member: very-long-chain 3-oxoacyl-CoA synthase (EC 2.3.1.199). Genes: LOC111143031 (A0A2Y9ITZ0), LOC111147687 (A0A2Y9JJ28), LOC111156963 (A0A2Y9KJ06)
  a very-long-chain acyl-CoA + malonyl-CoA + H(+) = a very-long-chain 3-oxoacyl-CoA + CO2 + CoA [RHEA:32727]
Member: very-long-chain 3-oxoacyl-CoA synthase (EC 2.3.1.199). Genes: LOC111155573 (A0A2Y9KJ92)
  a very-long-chain acyl-CoA + malonyl-CoA + H(+) = a very-long-chain 3-oxoacyl-CoA + CO2 + CoA [RHEA:32727]
  hexadecanoyl-CoA + malonyl-CoA + H(+) = 3-oxooctadecanoyl-CoA + CO2 + CoA [RHEA:35315]
  (9Z,12Z)-octadecadienoyl-CoA + malonyl-CoA + H(+) = (11Z,14Z)-3-oxoicosa-11,14-dienoyl-CoA + CO2 + CoA [RHEA:36503]
  (9Z)-octadecenoyl-CoA + malonyl-CoA + H(+) = 3-oxo-(11Z)-eicosenoyl-CoA + CO2 + CoA [RHEA:36511]
  (9Z,12Z,15Z)-octadecatrienoyl-CoA + malonyl-CoA + H(+) = (11Z,14Z,17Z)-3-oxoeicosatrienoyl-CoA + CO2 + CoA [RHEA:36523]
  (9Z)-hexadecenoyl-CoA + malonyl-CoA + H(+) = 3-oxo-(11Z)-octadecenoyl-CoA + CO2 + CoA [RHEA:39675]
  tetradecanoyl-CoA + malonyl-CoA + H(+) = 3-oxohexadecanoyl-CoA + CO2 + CoA [RHEA:39167]
  dodecanoyl-CoA + malonyl-CoA + H(+) = 3-oxotetradecanoyl-CoA + CO2 + CoA [RHEA:60140]
Member: [acyl-carrier-protein] S-malonyltransferase (EC 2.3.1.39). Genes: LOC111157679 (A0A2Y9KMW3)
  holo-[ACP] + malonyl-CoA = malonyl-[ACP] + CoA [RHEA:41792]
Member: very-long-chain (3R)-3-hydroxyacyl-CoA dehydratase (EC 4.2.1.134). Genes: LOC111155146 (A0A2Y9KCR3), LOC111153279 (A0A2Y9KEQ0), LOC111156576 (A0A2Y9KI69), LOC111155584 (A0A2Y9KQN1)
  a very-long-chain (3R)-3-hydroxyacyl-CoA = a very-long-chain (2E)-enoyl-CoA + H2O [RHEA:45812]
  (3R)-hydroxyhexadecanoyl-CoA = (2E)-hexadecenoyl-CoA + H2O [RHEA:39159]
